Organism: Papilio machaon. Proteins placed by automatic annotation (unreviewed entries).

Member: ribonucleoside-diphosphate reductase (EC 1.17.4.1). Genes: RR48_06436 (A0A194R877)
  a 2'-deoxyribonucleoside 5'-diphosphate + [thioredoxin]-disulfide + H2O = a ribonucleoside 5'-diphosphate + [thioredoxin]-dithiol [RHEA:23252]

Pathway: DNA replication (genetic information processing) in Papilio machaon.
